UDP-N-acetyl-alpha-D-glucosamine biosynthesis in Desulfallas thermosapovorans DSM 6562

Class: Nucleotide-sugar biosynthesis. Proteins placed by automatic annotation (unreviewed entries).

Sub-pathway: UDP-N-acetyl-alpha-D-glucosamine from N-acetyl-alpha-D-glucosamine 1-phosphate
Step 1 of 1: UDP-N-acetylglucosamine diphosphorylase (EC 2.7.7.23); glucosamine-1-phosphate N-acetyltransferase (EC 2.3.1.157). Genes: glmU (LX24_00790, A0A5S4ZXK9)
  N-acetyl-alpha-D-glucosamine 1-phosphate + UTP + H(+) = UDP-N-acetyl-alpha-D-glucosamine + diphosphate [RHEA:13509]
  alpha-D-glucosamine 1-phosphate + acetyl-CoA = N-acetyl-alpha-D-glucosamine 1-phosphate + CoA + H(+) [RHEA:13725]
